Vibrio_splendidus_S52_bc47_testmultiplegenomes (TheMEMOLab/SalmonMicrobialGenomeAtlas_SMGA): Thiamine metabolism
Organism: Vibrio splendidus
10 reactions and 9 genes.
The model file names no subsystems; reactions are grouped by the subsystem or pathway that their identifiers have in BiGG, VMH, KEGG or MetaCyc, so a group may be only a fragment of its pathway.

1. Thiamin hydrolase (R_rxn01537), EC 3.5.99.2
   H2O + Thiamin => H+ + 4-Amino-5-hydroxymethyl-2-methylpyrimidine + 4-Methyl-5-(2-hydroxyethyl)-thiazole  (cytosol)
   Genes: Vibrio_splendidus_S52_bc47__testmultiplegenomes.RAST.CDS.3779

2. ATP 4 amino 5 hydroxymethyl 2 methylpyrimidine 5 phosphotransferase (R_rxn02484), EC 2.7.1.49
   ATP + 4-Amino-5-hydroxymethyl-2-methylpyrimidine => H+ + ADP + 4-Amino-2-methyl-5-phosphomethylpyrimidine  (cytosol)
   Genes: Vibrio_splendidus_S52_bc47__testmultiplegenomes.RAST.CDS.3783

3. ATP 4 amino 2 methyl 5 phosphomethylpyrimidine phosphotransferase (R_rxn03108), EC 2.7.4.7
   ATP + H+ + 4-Amino-2-methyl-5-phosphomethylpyrimidine => ADP + 2-Methyl-4-amino-5-hydroxymethylpyrimidine diphosphate  (cytosol)
   Genes: Vibrio_splendidus_S52_bc47__testmultiplegenomes.RAST.CDS.3783

4. 2 methyl 4 amino 5 hydroxymethylpyrimidine diphosphate 4 methyl 5 2 phosphoethyl thiazole 2 methyl 4 aminopyridine 5 methenyltransferase (R_rxn02305), EC 2.5.1.3
   4-Methyl-5-(2-phosphoethyl)-thiazole + 2-Methyl-4-amino-5-hydroxymethylpyrimidine diphosphate => Diphosphate + Thiamin monophosphate  (cytosol)
   Genes: Vibrio_splendidus_S52_bc47__testmultiplegenomes.RAST.CDS.3776 or Vibrio_splendidus_S52_bc47__testmultiplegenomes.RAST.CDS.1113

5. ATP thiamin phosphate phosphotransferase (R_rxn00438), EC 2.7.4.16
   ATP + H+ + Thiamin monophosphate => ADP + Thiamine diphosphate  (cytosol)
   Genes: Vibrio_splendidus_S52_bc47__testmultiplegenomes.RAST.CDS.1736

6. thiamine phosphate diphosphorylase (R_rxn23042), EC 2.5.1.3
   2 H+ + 2-Methyl-4-amino-5-hydroxymethylpyrimidine diphosphate + 2-(2-Carboxy-4-methylthiazol-5-yl)ethyl phosphate => Diphosphate + CO2 + Thiamin monophosphate  (cytosol)
   Genes: Vibrio_splendidus_S52_bc47__testmultiplegenomes.RAST.CDS.1113 or Vibrio_splendidus_S52_bc47__testmultiplegenomes.RAST.CDS.3776

7. thiC gene name (R_rxn20643), EC 4.1.99.17
   S-Adenosyl-L-methionine + 5-amino-1-(5-phospho-D-ribosyl)imidazole <=> H+ + L-Methionine + Formate + 4-Amino-2-methyl-5-phosphomethylpyrimidine + 5'-Deoxyadenosine + Carbon monoxide  (cytosol)
   Genes: Vibrio_splendidus_S52_bc47__testmultiplegenomes.RAST.CDS.1112

8. ATP 4 methyl 5 2 hydroxyethyl thiazole 2 phosphotransferase (R_rxn03075), EC 2.7.1.50
   ATP + 4-Methyl-5-(2-hydroxyethyl)-thiazole => H+ + ADP + 4-Methyl-5-(2-phosphoethyl)-thiazole  (cytosol)
   Genes: Vibrio_splendidus_S52_bc47__testmultiplegenomes.RAST.CDS.3778

9. ATP thiamine phosphotransferase (R_rxn01538), EC 2.7.1.89
   ATP + Thiamin => H+ + ADP + Thiamin monophosphate  (cytosol)
   Genes: Vibrio_splendidus_S52_bc47__testmultiplegenomes.RAST.CDS.6

10. 1 Deoxy D xylulose 5 phosphate pyruvate lyase carboxylating (R_rxn03909), EC 2.2.1.7
   H+ + Pyruvate + Glyceraldehyde 3-phosphate => CO2 + 1-deoxy-D-xylulose 5-phosphate  (cytosol)
   Genes: Vibrio_splendidus_S52_bc47__testmultiplegenomes.RAST.CDS.1739